Clusters of the STRING functional association network
Organism: Oryzias latipes
Each line gives the genes, then the name.

xkrx, LOC101157756, prdm13, prdm10, LOC101167081, duox1, ncf2, LOC101165839, bhlhe22, LOC101164500, Setd9, poldip2, ncf4, nox4, LOC101159119, LOC101168893, prdm1b, prdm5, LOC101172909, H2MTT2_ORYLA, prdm8, ENSORLP00000025959, sorbs3, ncf1, nox5, noxo1, XK, LOC101170577, SH3PXD2A, ENSORLP00000039308, nox1, ENSORLP00000045313 -> Mixed, incl. NADPH oxidase complex, and SET domain
xkrx, LOC101157756, LOC101167081, duox1, ncf2, poldip2, ncf4, nox4, LOC101168893, prdm5, H2MTT2_ORYLA, ENSORLP00000025959, sorbs3, ncf1, nox5, noxo1, XK, LOC101170577, SH3PXD2A, ENSORLP00000039308, nox1, ENSORLP00000045313 -> Mixed, incl. NADPH oxidase complex, and Cytochrome b245, heavy chain
xkrx, LOC101157756, LOC101167081, duox1, ncf2, poldip2, ncf4, nox4, LOC101168893, H2MTT2_ORYLA, ncf1, nox5, noxo1, XK, LOC101170577, ENSORLP00000039308, nox1 -> NADPH oxidase complex, and Cytochrome b245, heavy chain
LOC101157756, LOC101167081, ncf2, ncf4, nox4, H2MTT2_ORYLA, ncf1, nox5, noxo1, LOC101170577, nox1 -> NADPH oxidase complex
LOC101157756, ncf2, ncf4, ncf1, LOC101170577 -> Cross-presentation of particulate exogenous antigens (phagosomes)
prdm13, prdm10, bhlhe22, LOC101164500, Setd9, LOC101159119, prdm8 -> Anthrax toxin receptor, extracellular domain, and SET domain
INSC, LOC101159141, foxn4, hmmr, ccdc177, apbb3, Myo15b, sh3pxd2b, scaf1, LOC101174673, ankrd6 -> Mixed, incl. Domain of unknown function DUF4211, and Protein of unknown function DUF4659
INSC, LOC101159141, hmmr, sh3pxd2b, scaf1 -> Mixed, incl. Hyaluronan mediated motility receptor C-terminal, and Apical cortex
LOC101174509, krt222, ADAM11, LOC101167242, adam19, znf511, H2M3T2_ORYLA, mmp28, lgi3, LOC101173215, mep1b, H2MSV1_ORYLA, LOC101173664, adam22, LOC101171883, LOC101159950, Adam9, LOC101172501, adam23 -> Mixed, incl. ADAM Cysteine-Rich Domain, and EPTP domain
krt222, ADAM11, LOC101167242, adam19, znf511, mmp28, lgi3, LOC101173664, adam22, LOC101171883, LOC101159950, LOC101172501, adam23 -> ADAM Cysteine-Rich Domain, and EPTP domain
ADAM11, lgi3, adam22, LOC101171883, adam23 -> LGI-ADAM interactions
LOC101174509, H2M3T2_ORYLA, LOC101173215, mep1b, H2MSV1_ORYLA, Adam9 -> Mixed, incl. MATH/TRAF domain, and Ammonium homeostasis
tmem204, LOC101155575, r3hcc1, limch1, ENSORLP00000034403, kiaa1143, ENSORLP00000044390 -> Mixed, incl. Myosin head/neck binding, and GPCR family 2, Ig-hepta-like receptor
creg1, LOC101158297, LOC101158789, LOC101163270, LOC101168632, zeb1, megf6, rgs14, LOC101175513, LOC101156267, gsx1, prdm12, gtf3a, shisa2, LOC101171684, LOC101169224, gstk1, hmgxb4, mtif3, PSPN, znf407, ENSORLP00000029709, mcf2, wdr83, arid3a, LOC101175216, wdr83os, ENSORLP00000040425, ikzf2, ENSORLP00000044645 -> Mostly uncharacterized, incl. HMG domain-containing protein 4, and ZNF706/At2g23090 superfamily
LOC101163270, LOC101168632, gsx1, gtf3a, shisa2, LOC101171684, mtif3, PSPN, znf407, ENSORLP00000029709, wdr83, arid3a, wdr83os, ENSORLP00000040425, ikzf2 -> Mixed, incl. ZNF706/At2g23090 superfamily, and Events associated with phagocytolytic activity of PMN cells
LOC101163270, LOC101168632, gsx1, gtf3a, shisa2, mtif3, znf407, ENSORLP00000029709, arid3a, ikzf2 -> Mixed, incl. ZNF706/At2g23090 superfamily, and GS homeobox 1/2
LOC101163270, LOC101168632, znf407, arid3a, ikzf2 -> ZNF706/At2g23090 superfamily, and REKLES domain
gsx1, gtf3a, shisa2, mtif3, ENSORLP00000029709 -> Mixed, incl. GS homeobox 1/2, and Mitochondrial translational initiation
LOC101171684, PSPN, wdr83, wdr83os, ENSORLP00000040425 -> Events associated with phagocytolytic activity of PMN cells, and Transforming growth factor beta like domain
creg1, LOC101158297, LOC101158789, zeb1, megf6, rgs14, LOC101175513, LOC101156267, prdm12, LOC101169224, gstk1, hmgxb4, mcf2, LOC101175216 -> Mixed, incl. HMG domain-containing protein 4, and Axonal growth inhibition (RHOA activation)
LOC101158789, prdm12, gstk1, hmgxb4, mcf2 -> Mixed, incl. DBS, SH3 domain, and PRDM12, PR/SET domain
creg1, LOC101158297, megf6, LOC101156267, LOC101169224, LOC101175216 -> Mixed, incl. HMG domain-containing protein 4, and Cellular repressor of E1A-stimulated genes (CREG)
dnpep, pdzd8, arhgap22, LOC101158354, LOC101166832, stard3, VAPB, vapa, LOC101167034, ppm1l, LOC101174096, galnt18, rin1, LOC101161217, LOC101170773, LOC101175313, mospd1, zfyve27, OSBPL8, star, Pitpnc1, LOC101171478, OSBPL1A, LOC101160562, mospd2, LOC101175278, LOC101170756, tnrc18, LOC101158917, ENSORLP00000029213, rnf183, stard3nl, gse1, arv1, bcap31, LOC101175572, ENSORLP00000036222, osbpl3, LOC101163258, pitpnc1, LOC105355721, slc6a6, etv4, LOC101155887 -> Mixed, incl. Lipid transport, and PapD-like superfamily
dnpep, pdzd8, LOC101158354, LOC101166832, stard3, VAPB, vapa, LOC101167034, ppm1l, LOC101174096, galnt18, LOC101161217, LOC101170773, mospd1, zfyve27, star, OSBPL1A, LOC101160562, mospd2, LOC101170756, tnrc18, LOC101158917, ENSORLP00000029213, stard3nl, gse1, arv1, bcap31, LOC101175572, ENSORLP00000036222, osbpl3, LOC101163258, LOC105355721, LOC101155887 -> Mixed, incl. Lipid transport, and PapD-like superfamily
pdzd8, LOC101158354, stard3, VAPB, vapa, LOC101167034, ppm1l, LOC101174096, LOC101161217, LOC101170773, mospd1, zfyve27, star, OSBPL1A, mospd2, LOC101158917, stard3nl, bcap31, LOC101175572, ENSORLP00000036222, LOC105355721, LOC101155887 -> PapD-like superfamily, and Lipid transport
pdzd8, stard3, VAPB, vapa, LOC101167034, ppm1l, LOC101174096, mospd1, zfyve27, star, mospd2, LOC101158917, stard3nl, bcap31, LOC101175572, LOC105355721, LOC101155887 -> Mixed, incl. PapD-like superfamily, and MENTAL domain
pdzd8, stard3, VAPB, LOC101174096, zfyve27, star, mospd2, stard3nl, bcap31, LOC105355721 -> Mixed, incl. Endoplasmic reticulum-endosome membrane contact site, and Vesicle-associated membrane-protein-associated protein
stard3, VAPB, star, mospd2, stard3nl -> Endoplasmic reticulum-endosome membrane contact site, and Steroidogenic acute regulatory protein
LOC101166777, LOC101163423, H2L9I3_ORYLA, mllt6, dot1l, mllt10, LOC101163767, LOC105355472, LOC101170968, LOC101161348, marveld2, H2MXJ6_ORYLA, LOC101172583, begain, ENSORLP00000032395, LOC101157027, LOC105354711, LOC110015663, ENSORLP00000044646, SLC25A29 -> Mixed, incl. GTPase GIMA/IAN/Toc, and Tricellular tight junction
dnpep, galnt18, LOC101160562, LOC101170756, tnrc18, gse1, osbpl3, LOC101163258 -> Pleckstrin homology domain 8, and Genetic suppressor element 1
LOC101166777, LOC101163423, mllt6, dot1l, mllt10, LOC101163767, marveld2, begain, ENSORLP00000032395, LOC101157027, LOC110015663, SLC25A29 -> Mixed, incl. Tricellular tight junction, and High-affinity basic amino acid transmembrane transporter activity
arhgap22, rin1, LOC101175313, OSBPL8, Pitpnc1, LOC101171478, LOC101175278, pitpnc1, slc6a6, etv4 -> Mixed, incl. Phosphatidylserine transfer activity, and Sodium:neurotransmitter symporter, taurine
arhgap22, rin1, Pitpnc1, pitpnc1, etv4 -> Phosphatidic acid transfer activity, and PEA3-type ETS-domain transcription factor, N-terminal
LOC101166777, LOC101163423, LOC101163767, marveld2, ENSORLP00000032395 -> Tricellular tight junction, and Alpha tubulin
LOC101162302, csnk1g1, PITPNM2, LOC101174116, faxc, LOC101171327, LOC101174122, ctdnep1, ctdspl2, LOC101165797, LOC101165759, LOC101172235, CERT1, ctdspl, LOC101165061, LOC101157147, H2M6T1_ORYLA, LOC101164430, mn1, pitpnb, cnep1r1, ctdsp2, pitpnm3, grk3, dstyk, CSNK1G2, LOC101166178, ENSORLP00000034947, LOC111946276, LOC101157897, qser1, PITPNM2-2, ENSORLP00000039482, LOC101163607, arhgef39, LOC101168170 -> Mixed, incl. Phosphatidylinositol transfer protein, and Dullard phosphatase domain, eukaryotic
LOC101162302, PITPNM2, faxc, LOC101171327, LOC101174122, ctdnep1, ctdspl2, LOC101165797, ctdspl, LOC101165061, LOC101157147, H2M6T1_ORYLA, LOC101164430, mn1, pitpnb, cnep1r1, ctdsp2, pitpnm3, dstyk, LOC101166178, LOC101157897, qser1, PITPNM2-2, LOC101163607, arhgef39, LOC101168170 -> Phosphatidylinositol transfer protein, and Dullard phosphatase domain, eukaryotic
LOC101162302, LOC101171327, LOC101174122, ctdnep1, ctdspl2, LOC101165797, ctdspl, LOC101165061, LOC101157147, H2M6T1_ORYLA, LOC101164430, mn1, pitpnb, cnep1r1, ctdsp2, pitpnm3, LOC101157897, LOC101163607, arhgef39 -> Dullard phosphatase domain, eukaryotic, and Phosphatidylinositol transfer protein
LOC101162302, LOC101171327, LOC101174122, ctdnep1, LOC101165797, ctdspl, LOC101157147, H2M6T1_ORYLA, LOC101164430, pitpnb, cnep1r1, ctdsp2, pitpnm3 -> Phosphatidylinositol transfer protein, and Dullard phosphatase domain, eukaryotic
LOC101174122, ctdspl, LOC101157147, pitpnb, pitpnm3 -> PI and PC transport between ER and Golgi membranes, and CTD small RNA polymerase II polypeptide A phosphatase-like
LOC101171327, ctdnep1, LOC101165797, H2M6T1_ORYLA, LOC101164430, cnep1r1 -> Nem1-Spo7 phosphatase complex, and Dullard phosphatase domain, eukaryotic
